# Novobiocin biosynthesis - Leuconostoc sp. C2
KEGG pathway lec00401
Organism: Leuconostoc sp. C2 (Prokaryotes > Bacteria > Bacilli > Leuconostoc)
Derived from the reference map by orthology, which does not show that the pathway is active here.
Class: Metabolism > Biosynthesis of other secondary metabolites

[Reactions]
L-Tyrosine <=> 3-(4-Hydroxyphenyl)pyruvate. L-Tyrosine + 2-Oxoglutarate <=> 3-(4-Hydroxyphenyl)pyruvate + L-Glutamate (R00734, EC 2.6.1.9). Catalysed by histidinol-phosphate aminotransferase: LGMK_03930.
Prephenate => 3-(4-Hydroxyphenyl)pyruvate. Prephenate + NAD+ <=> 3-(4-Hydroxyphenyl)pyruvate + CO2 + NADH + H+ (R01728, EC 1.3.1.12). Catalysed by prephenate dehydrogenase: LGMK_02590.
